1-deoxy-D-xylulose 5-phosphate biosynthesis in Corallococcus interemptor

Class: Metabolic intermediate biosynthesis. Proteins placed by automatic annotation (unreviewed entries).

Sub-pathway: 1-deoxy-D-xylulose 5-phosphate from D-glyceraldehyde 3-phosphate and pyruvate
Step 1 of 1: 1-deoxy-D-xylulose-5-phosphate synthase (EC 2.2.1.7). Genes: dxs (D7X96_31145, A0A3A8PZB7)
  D-glyceraldehyde 3-phosphate + pyruvate + H(+) = 1-deoxy-D-xylulose 5-phosphate + CO2 [RHEA:12605]
